One subsystem of Path2Models BMID000000140937, a genome-scale metabolic model of Phaeosphaeria nodorum (strain SN15 / ATCC MYA-4574 / FGSC 10173): 1 reaction and 1 gene.
The model assigns no subsystems; reactions are grouped by the KEGG pathway of their KEGG reaction, so a group may be only a fragment of its pathway. Arrows are two-way because the pipeline did not curate directions.

1. Acetyl-CoA:carbon-dioxide ligase (ADP-forming), EC 6.4.1.2
   H(+) + malonyl-CoA(5-) + ADP + phosphate <=> acetyl-CoA(4-) + ATP + bicarbonate  (intracellular)
   Genes: SNOG_02819

Subsystem: Aflatoxin biosynthesis